# Phenylalanine, tyrosine and tryptophan biosynthesis - Limulus polyphemus (Atlantic horseshoe crab)
KEGG pathway lpol00400
Organism: Limulus polyphemus (Atlantic horseshoe crab) (Eukaryotes > Animals > other Arthropods > Chelicerates)
The steps and any description are KEGG's general ones. This genome's genes are matched to them by orthology.
Class: Metabolism > Amino acid metabolism

## Reactions
* Phenylpyruvate <=> L-Phenylalanine. L-Phenylalanine + 2-Oxoglutarate <=> Phenylpyruvate + L-Glutamate (R00694, EC 2.6.1.1, 2.6.1.5). Catalysed by tyrosine aminotransferase: 106461800, 106465145; aspartate aminotransferase, cytoplasmic: Got1 (106462408); aspartate aminotransferase, mitochondrial: Got2 (106474906).
* 3-(4-Hydroxyphenyl)pyruvate <=> L-Tyrosine. L-Tyrosine + 2-Oxoglutarate <=> 3-(4-Hydroxyphenyl)pyruvate + L-Glutamate (R00734, EC 2.6.1.1, 2.6.1.5). Catalysed by tyrosine aminotransferase: 106461800, 106465145; aspartate aminotransferase, cytoplasmic: Got1; aspartate aminotransferase, mitochondrial: Got2.
* L-Phenylalanine => L-Tyrosine. Tetrahydrobiopterin + L-Phenylalanine + Oxygen <=> Dihydrobiopterin + L-Tyrosine + H2O (R01795, EC 1.14.16.1). Catalysed by phenylalanine-4-hydroxylase: 106460249.
